Gut microbiome atlas model msp_0523: Biotin metabolism
Organism: unclassified Alistipes (metagenomic species pangenome msp_0523)
3 reactions.
The model file names no subsystems; reactions are grouped by the subsystem or pathway that their identifiers have in BiGG, VMH, KEGG or MetaCyc, so a group may be only a fragment of its pathway.

1. Biotin:CoA ligase (AMP-forming) (rxn00792), EC 6.2.1.11, 6.3.4.9, 6.3.4.10, 6.3.4.11, 6.3.4.15
   PPi + Biotinyl-5-AMP => ATP + H+ + BIOT  (cytosol)

2. 6-Carboxyhexanoyl-CoA:L-alanine C-carboxyhexanoyltransferase (rxn02297), EC 2.3.1.47
   L-Alanine + H+ + Pimeloyl-CoA => CoA + CO2 + 8-Amino-7-oxononanoate  (cytosol)

3. Biotinyl-5'-AMP:apo-[carboxylase] ligase (AMP-forming) (rxn06864), EC 6.3.4.9, 6.3.4.10, 6.3.4.11, 6.3.4.15
   Biotinyl-5-AMP + Apo-[carboxylase] => AMP + Holo-[carboxylase]  (cytosol)